Photosystem I in Stenotrophomonas maltophilia K279a

Genome GCF_000072485.1 (Gammaproteobacteria); 2 of 17 orthologous groups present.

- Ycf3, Photosystem I assembly protein Ycf3, contains TPR repeats (COG5713): SMLT_RS18170 (WP_012481139.1, 614 aa)
- Ycf37, Photosystem I assembly protein Ycf37, contains TPR repeats (COG5714): SMLT_RS22295 (WP_012481685.1, 890 aa)
Not found in this genome: PsaA (COG5701), PsaB (COG5702), PsaC (COG5703), PsaD (COG5704), PsaE (COG5705), PsaF (COG5706), PsaI (COG5707), PsaJ (COG5708), PsaK (COG5709), PsaL (COG5710), PsaM (COG5711), Ycf4 (COG5712), Ycf33 (COG5715), LHCA5 (COG5743), PsaX (COG5745)
